Retinol metabolism in Eudyptes sclateri

Class: Cofactor metabolism. Proteins placed by automatic annotation (unreviewed entries).

Member: NADP-retinol dehydrogenase (EC 1.1.1.300). Genes: RDH10 (FQV14_0001556, A0A8J4JMN0)
  all-trans-retinol + NADP(+) = all-trans-retinal + NADPH + H(+) [RHEA:25033]
